RNA processing > RNA surveillance > exosome complex > associated co-factor activities > exoribonuclease (RRP6L)
Oropetium thomaeum, MapMan bin assignment (PLAZA 5.0)

Identifier: 16.4.1.2.1
Parent bin: RNA processing > RNA surveillance > exosome complex > associated co-factor activities

Genes assigned to this bin (3):
- Ot_Chr4_gn35267
- Ot_Chr7_g13453
- Ot_Un117_g25813
